343874.12 (emmamglass/ProbioticsAndWomensHealth): Caprolactam degradation
Organism: Empedobacter falsenii
3 reactions and 3 genes.
The model file names no subsystems; reactions are grouped by the subsystem or pathway that their identifiers have in BiGG, VMH, KEGG or MetaCyc, so a group may be only a fragment of its pathway.
The model names genes by KEGG entries, such as spir:CWM47_34855. These are probably homologs, not this organism's own genes.

- N-Cyclohexylformamide + H+ <-> Cyclohexyl isocyanide + H2O in the cytosol. N-cyclohexylformamide hydro-lyase (EC 4.2.1.103), encoded by spir:CWM47_34855.
- Cyclohexanone + NADH + H+ <-> Hexalin + NAD in the cytosol. cyclohexanol:NAD+ oxidoreductase (EC 1.1.1.245, 1.1.1.90), encoded by ag:BAC80215.
- 2-Oxepanone + H2O -> 6-Hydroxyhexanoate + H+ in the cytosol. epsilon-Caprolactone lactonohydrolase (EC 3.1.1.-, 3.1.1.17), encoded by lmoi:VV02_16325.

Genes: spir:CWM47_34855, ag:BAC80215, lmoi:VV02_16325